# Taurine and hypotaurine metabolism - Clostridium caseinilyticum
KEGG pathway ccak00430
Organism: Clostridium caseinilyticum (Prokaryotes > Bacteria > Clostridia > Clostridium)
Projected from a reference pathway through KEGG orthologs, so not all of it need apply to this organism.
Only part of this genome's gene assignments is listed here.
Class: Metabolism > Metabolism of other amino acids

Reactions
* Acetyl-CoA <=> Acetyl phosphate. Acetyl-CoA + Orthophosphate <=> CoA + Acetyl phosphate (R00230, EC 2.3.1.8). Catalysed by phosphate acetyltransferase: pta (ACFLKC_11070); putative phosphotransacetylase: ACFLKC_09290.
* L-Glutamate => 2-Oxoglutarate. L-Glutamate + NAD+ + H2O <=> 2-Oxoglutarate + Ammonia + NADH + H+ (R00243, EC 1.4.1.2). Catalysed by glutamate dehydrogenase: gluD (ACFLKC_07745).

Modules complete in this genome
* Phosphate acetyltransferase-acetate kinase pathway, acetyl-CoA => acetate (M00579)
